Sulfate assimilation in Hippocampus comes

Class: Sulfur metabolism. Proteins placed by automatic annotation (unreviewed entries).

Other members. Genes: ENSHCOG00000004311.1 (A0A3Q2XSB7), ENSHCOG00000011564.1 (A0A3Q2Y7T5)
